# Protein homeostasis > ubiquitin-proteasome system > ubiquitin-fold protein conjugation > ubiquitin conjugation (ubiquitylation) > ubiquitin-ligase E3 activities > RBR-type E3 ligase activities > E3 ubiquitin ligase (ARA54)

Organism: Lupinus albus
Source: MapMan bin assignment (PLAZA 5.0)

Genes assigned to this bin (1):
- Lalb_Chr05g0215861

Identifier: 19.2.2.1.4.4.2
Parent bin: Protein homeostasis > ubiquitin-proteasome system > ubiquitin-fold protein conjugation > ubiquitin conjugation (ubiquitylation) > ubiquitin-ligase E3 activities > RBR-type E3 ligase activities
